Transport in Caballeronia concitans
Subsystem of EMBL GEMs Caballeronia concitans, a genome-scale metabolic model of Caballeronia concitans. It holds 84 reactions and 118 genes.
The model file names no subsystems; reactions are grouped by the subsystem or pathway that their identifiers have in BiGG, VMH, KEGG or MetaCyc, so a group may be only a fragment of its pathway.

- 5-Methylthio-D-ribose [extracellular space] + H+ [extracellular space] <-> 5-Methylthio-D-ribose [cytosol] + H+ [cytosol]. 5 Methylthio D ribose transport inout via proton symport, no gene assigned.
- Phosphoenolpyruvate [cytosol] + N-Acetyl-D-glucosamine [extracellular space] -> N-Acetyl-D-glucosamine 6-phosphate [cytosol] + Pyruvate [cytosol]. N-Acetyl-D-glucosamine transport via PEP:Pyr PTS, encoded by WP_040053064.1 and WP_040053090.1 and WP_087127840.1.
- ATP [cytosol] + H2O [cytosol] + L-Alanine [extracellular space] -> ADP [cytosol] + L-Alanine [cytosol] + H+ [cytosol] + Phosphate [cytosol]. L-alanine transport via ABC system, encoded by (WP_040049689.1 and WP_040051739.1 and WP_040051740.1 and WP_040053320.1 and WP_084593135.1) or (WP_040050352.1 and WP_040051739.1 and WP_040051741.1 and WP_040052819.1 and WP_087127928.1).
- ATP [cytosol] + H2O [cytosol] + L-Arabinose [extracellular space] -> ADP [cytosol] + L-Arabinose [cytosol] + H+ [cytosol] + Phosphate [cytosol]. L-arabinose transport via ABC system (EC 3.6.3.17), encoded by WP_040051192.1 and WP_087128612.1 and WP_087128613.1.
- L-Arabinose [extracellular space] + H+ [extracellular space] <-> L-Arabinose [cytosol] + H+ [cytosol]. L-arabinose transport via proton symport, encoded by WP_052449904.1.
- ATP [cytosol] + H2O [cytosol] + L-Aspartate [extracellular space] -> ADP [cytosol] + L-Aspartate [cytosol] + H+ [cytosol] + Phosphate [cytosol]. L-aspartate transport via ABC system (EC 3.6.3.21), encoded by WP_040052979.1 and WP_040052980.1 and WP_040052981.1 and WP_040052982.1.
- ATP [cytosol] + H2O [cytosol] + Butanesulfonate [extracellular space] -> ADP [cytosol] + H+ [cytosol] + Phosphate [cytosol] + Butanesulfonate [cytosol]. Butanesulfonate transport via ABC system, encoded by WP_040053566.1 and WP_040053567.1 and WP_040053705.1.
- Cadmium [cytosol] + H+ [extracellular space] + Potassium [extracellular space] -> H+ [cytosol] + Potassium [cytosol] + Cadmium [extracellular space]. Cadminum transport out via antiport, encoded by WP_040051245.1.
- Co2+ [cytosol] <-> Co2+ [extracellular space]. Cobalt (Co+2) transport via diffusion (extracellular to cytoplasm), encoded by WP_040052187.1.
- H+ [extracellular space] + Chromate [cytosol] -> H+ [cytosol] + Chromate [extracellular space]. Chromate transport out via proton antiport, encoded by WP_040049933.1.
- Cytosine [extracellular space] + H+ [extracellular space] -> Cytosine [cytosol] + H+ [cytosol]. Cytosine transport in via proton symport, encoded by WP_087127931.1.
- ATP [cytosol] + H2O [cytosol] + Crotonobetaine [extracellular space] -> ADP [cytosol] + Crotonobetaine [cytosol] + H+ [cytosol] + Phosphate [cytosol]. Crotonobetaine transport in via ABC system, no gene assigned.
- ATP [cytosol] + Cu2+ [cytosol] + H2O [cytosol] -> ADP [cytosol] + H+ [cytosol] + Phosphate [cytosol] + Cu2+ [extracellular space]. Copper export via ATPase (EC 3.6.3.4), encoded by WP_040049442.1 or WP_040049710.1.
- D-Alanine [extracellular space] + H+ [extracellular space] <-> D-Alanine [cytosol] + H+ [cytosol]. D-alanine transport via proton symport, encoded by WP_040050710.1.
- Dodecanoate (n-C12:0) [periplasm] + H+ [periplasm] -> Dodecanoate (n-C12:0) [cytosol] + H+ [cytosol]. Dodecanoate transport via proton symport, encoded by WP_052450040.1.
- ATP [cytosol] + H2O [cytosol] + Cys-Gly [extracellular space] -> ADP [cytosol] + Cys-Gly [cytosol] + H+ [cytosol] + Phosphate [cytosol]. Dipeptide transport via ABC system  cgly, encoded by WP_040049416.1 and WP_040051555.1 and WP_040051714.1 and WP_040051716.1.
- ATP [cytosol] + H2O [cytosol] + Ethanesulfonate [extracellular space] -> ADP [cytosol] + H+ [cytosol] + Phosphate [cytosol] + Ethanesulfonate [cytosol]. Ethanesulfonate transport via ABC system, encoded by WP_040053566.1 and WP_040053567.1 and WP_040053705.1.
- ATP [cytosol] + H2O [cytosol] + Fe2+ [extracellular space] -> ADP [cytosol] + Fe2+ [cytosol] + H+ [cytosol] + Phosphate [cytosol]. Iron (II) transport via ABC system, encoded by WP_040050014.1 or WP_040050517.1.
- Fe3+ [extracellular space] -> Fe3+ [cytosol]. Ferric iron uptake, plasma membrane, encoded by WP_040048778.1.
- Phosphoenolpyruvate [cytosol] + D-Fructose [extracellular space] -> D-Fructose 1-phosphate [cytosol] + Pyruvate [cytosol]. D-fructose transport via PEP:Pyr PTS, encoded by WP_040053256.1 or (WP_040053090.1 and WP_040053256.1 and WP_087127840.1).
- Fumarate [extracellular space] + H+ [extracellular space] <-> Fumarate [cytosol] + H+ [cytosol]. Fumarate reversible transport via symport, encoded by WP_040052657.1.
- D-Galactonate [extracellular space] + H+ [extracellular space] <-> D-Galactonate [cytosol] + H+ [cytosol]. D-galactonate transport via proton symport, reversible, encoded by WP_040052689.1 or WP_087128803.1.
- H+ [extracellular space] + D Galactarate [extracellular space] -> H+ [cytosol] + D Galactarate [cytosol]. Galactarate transport in via proton symport, encoded by WP_040052547.1.
- D-Galactose [extracellular space] + H+ [extracellular space] -> D-Galactose [cytosol] + H+ [cytosol]. D galactose transport in via proton symport, encoded by WP_052449904.1.
- D-Galacturonate [extracellular space] + H+ [extracellular space] <-> D-Galacturonate [cytosol] + H+ [cytosol]. D-galacturonate transport via proton symport, reversible, encoded by WP_040049776.1 or WP_040050055.1 or WP_087128803.1.
- D-Glucuronate [extracellular space] + H+ [extracellular space] <-> D-Glucuronate [cytosol] + H+ [cytosol]. D-glucuronate transport via proton symport, reversible, encoded by WP_040049776.1 or WP_040050055.1 or WP_040052578.1 or WP_087128803.1.
- ATP [cytosol] + H2O [cytosol] + L-Glutamine [extracellular space] -> ADP [cytosol] + L-Glutamine [cytosol] + H+ [cytosol] + Phosphate [cytosol]. L-glutamine transport via ABC system (EC 3.6.3.21), encoded by WP_040049020.1 and WP_040049021.1 and WP_040053592.1.
- ATP [cytosol] + H2O [cytosol] + L-Glutamate [extracellular space] -> ADP [cytosol] + L-Glutamate [cytosol] + H+ [cytosol] + Phosphate [cytosol]. L-glutamate transport via ABC system (EC 3.6.3.21), encoded by (WP_040052096.1 and WP_040053590.1) or (WP_040052979.1 and WP_040052980.1 and WP_040052981.1 and WP_040052982.1).
- Glycerol 3-phosphate [extracellular space] + H+ [extracellular space] -> Glycerol 3-phosphate [cytosol] + H+ [cytosol]. Glycerol 3 phosphate transport in via proton symport, encoded by WP_040050292.1.
- ATP [cytosol] + H2O [cytosol] + Glycine betaine [extracellular space] -> ADP [cytosol] + Glycine betaine [cytosol] + H+ [cytosol] + Phosphate [cytosol]. Glycine betaine transport via ABC system, encoded by WP_040049680.1 and WP_040053402.1 and WP_040053403.1.
- Glycine betaine [extracellular space] + H+ [extracellular space] <-> Glycine betaine [cytosol] + H+ [cytosol]. Glycine betaine transport via proton symport, reversible, no gene assigned.
- ATP [cytosol] + H2O [cytosol] + Glycerol 3-phosphate [extracellular space] -> ADP [cytosol] + Glycerol 3-phosphate [cytosol] + H+ [cytosol] + Phosphate [cytosol]. Sn-Glycerol 3-phosphate transport via ABC system (EC 3.6.3.20), encoded by WP_040050441.1 and WP_040050442.1 and WP_040050443.1 and WP_040050444.1.
- Phosphate [cytosol] + Glycerol 3-phosphate [extracellular space] -> Glycerol 3-phosphate [cytosol] + Phosphate [extracellular space]. Glycerol-3-phosphate : phosphate antiporter, encoded by WP_040050292.1.
- H+ [periplasm] + Hexadecanoate (n-C16:0) [periplasm] -> H+ [cytosol] + Hexadecanoate (n-C16:0) [cytosol]. Hexadecanoate transport via proton symport, encoded by WP_040048541.1.
- ATP [cytosol] + H2O [cytosol] + Hexanesulfonate [extracellular space] -> ADP [cytosol] + H+ [cytosol] + Phosphate [cytosol] + Hexanesulfonate [cytosol]. Hexanesulfonate transport via ABC system, encoded by WP_040053566.1 and WP_040053567.1 and WP_040053705.1.
- ATP [cytosol] + H2O [cytosol] + L-Histidine [extracellular space] -> ADP [cytosol] + H+ [cytosol] + L-Histidine [cytosol] + Phosphate [cytosol]. L-histidine transport via ABC system (EC 3.6.3.21), encoded by WP_040051880.1 and WP_040051881.1 and WP_040051882.1 and WP_040052022.1.
- H+ [extracellular space] + L-Histidine [extracellular space] <-> H+ [cytosol] + L-Histidine [cytosol]. L histidine reversible transport via proton symport, encoded by WP_040052585.1.
- H+ [extracellular space] + 4-Hydroxyphenylacetate [extracellular space] <-> H+ [cytosol] + 4-Hydroxyphenylacetate [cytosol]. Ydroxyphenylacetate transport in via proton symporter, encoded by WP_040052486.1.
- ATP [cytosol] + H2O [cytosol] + L-Isoleucine [extracellular space] -> ADP [cytosol] + H+ [cytosol] + L-Isoleucine [cytosol] + Phosphate [cytosol]. L-isoleucine transport via ABC system, encoded by (WP_040049689.1 and WP_040051739.1 and WP_040051740.1 and WP_040053320.1 and WP_084593135.1) or (WP_040050352.1 and WP_040051739.1 and WP_040051741.1 and WP_040052819.1 and WP_087127928.1).
- H+ [extracellular space] + Myo-Inositol [extracellular space] <-> H+ [cytosol] + Myo-Inositol [cytosol]. Inositol transport in via proton symport, encoded by WP_040049246.1 or WP_052449904.1.
- ATP [cytosol] + H2O [cytosol] + Isethionate [extracellular space] -> ADP [cytosol] + H+ [cytosol] + Phosphate [cytosol] + Isethionate [cytosol]. Isethionate transport via ABC system, encoded by WP_040053566.1 and WP_040053567.1 and WP_040053705.1.
- ATP [cytosol] + H2O [cytosol] + Potassium [extracellular space] -> ADP [cytosol] + H+ [cytosol] + Potassium [cytosol] + Phosphate [cytosol]. Potassium ABC transporter (EC 3.6.3.12), encoded by WP_040049729.1 and WP_040049730.1 and WP_087127996.1.
- ATP [cytosol] + H2O [cytosol] + L-Leucine [extracellular space] -> ADP [cytosol] + H+ [cytosol] + L-Leucine [cytosol] + Phosphate [cytosol]. L-leucine transport via ABC system, encoded by (WP_040049689.1 and WP_040051739.1 and WP_040051740.1 and WP_040053320.1 and WP_084593135.1) or (WP_040050352.1 and WP_040051739.1 and WP_040051741.1 and WP_040052819.1 and WP_087127928.1) or (WP_040051739.1 and WP_040051740.1 and WP_040052762.1 and WP_040053320.1 and WP_084593135.1).
- L-Lysine [cytosol] + H+ [extracellular space] -> H+ [cytosol] + L-Lysine [extracellular space]. L lysine transport out via proton antiport reversible, encoded by WP_040053210.1.
- H+ [extracellular space] + L-Malate [extracellular space] <-> H+ [cytosol] + L-Malate [cytosol]. L malate reversible transport via proton symport, encoded by WP_040052657.1.
- ATP [cytosol] + H2O [cytosol] + Maltohexaose [extracellular space] -> ADP [cytosol] + H+ [cytosol] + Maltohexaose [cytosol] + Phosphate [cytosol]. Maltohexaose transport via ABC system, no gene assigned.
- ATP [cytosol] + H2O [cytosol] + Maltotriose [extracellular space] -> ADP [cytosol] + H+ [cytosol] + Maltotriose [cytosol] + Phosphate [cytosol]. Maltotriose transport via ABC system (EC 3.6.3), no gene assigned.
- ATP [cytosol] + H2O [cytosol] + Mannotetraose [extracellular space] -> ADP [cytosol] + H+ [cytosol] + Phosphate [cytosol] + Mannotetraose [cytosol]. Mannotetraose transport via ABC transporter, no gene assigned.
- ATP [cytosol] + H2O [cytosol] + L-Methionine [extracellular space] -> ADP [cytosol] + H+ [cytosol] + L-Methionine [cytosol] + Phosphate [cytosol]. L-methionine transport via ABC system, encoded by WP_040053069.1 and WP_087128243.1 and WP_087128244.1.
- Magnesium [extracellular space] -> Magnesium [cytosol]. Magnesium transport in/out via permease (no H+), encoded by WP_040052123.1 or WP_040052187.1 or WP_087127939.1.
- H+ [extracellular space] + Mn2+ [extracellular space] -> H+ [cytosol] + Mn2+ [cytosol]. Manganese transport in via proton symport, encoded by WP_040052735.1 or WP_040053447.1.
- ATP [cytosol] + H2O [cytosol] + Methanesulfonate [extracellular space] -> ADP [cytosol] + H+ [cytosol] + Methanesulfonate [cytosol] + Phosphate [cytosol]. Methanesulfonate transport via ABC system, encoded by WP_040053566.1 and WP_040053567.1 and WP_040053705.1.
- ATP [cytosol] + H2O [cytosol] + Nickel [extracellular space] -> ADP [cytosol] + H+ [cytosol] + Nickel [cytosol] + Phosphate [cytosol]. Nickel transport via ABC system (EC 3.6.3.24), encoded by WP_040052179.1 or (WP_040051991.1 and WP_040052179.1).
- Nitrite [cytosol] + H+ [extracellular space] -> H+ [cytosol] + Nitrite [extracellular space]. Nitrite transport out via proton antiport, encoded by WP_087128683.1.
- H+ [extracellular space] + Nitrate [extracellular space] -> H+ [cytosol] + Nitrate [cytosol]. Nitrate transport in via proton symport, encoded by WP_040052985.1.
- H+ [periplasm] + Octadecanoate (n-C18:0) [periplasm] -> H+ [cytosol] + Octadecanoate (n-C18:0) [cytosol]. Octadecanoate transport via proton symport, encoded by WP_040050425.1.
- H+ [periplasm] + Octadecenoate (n-C18:1) [periplasm] -> H+ [cytosol] + Octadecenoate (n-C18:1) [cytosol]. Octadecenoate transport via proton symport, encoded by WP_040050425.1.
- H+ [extracellular space] + L-Phenylalanine [extracellular space] <-> H+ [cytosol] + L-Phenylalanine [cytosol]. L phenylalanine reversible transport via proton symport, encoded by WP_040052585.1.
- ATP [cytosol] + H2O [cytosol] + Phosphate [extracellular space] -> ADP [cytosol] + H+ [cytosol] + 2 Phosphate [cytosol]. Phosphate transport via ABC system (EC 3.6.3.27), encoded by WP_040051444.1 and WP_087128695.1 and WP_087128696.1 and WP_087128698.1.
- ATP [cytosol] + H2O [cytosol] + L-Proline [extracellular space] -> ADP [cytosol] + H+ [cytosol] + Phosphate [cytosol] + L-Proline [cytosol]. L-proline transport via ABC system, encoded by WP_040049680.1 and WP_040053402.1 and WP_040053403.1.
- ATP [cytosol] + H2O [cytosol] + Putrescine [extracellular space] -> ADP [cytosol] + H+ [cytosol] + Phosphate [cytosol] + Putrescine [cytosol]. Putrescine transport via ABC system (EC 3.6.3.31), encoded by (WP_040049497.1 and WP_040049498.1 and WP_040049552.1 and WP_052449772.1) or (WP_040050672.1 and WP_040050673.1 and WP_040050674.1 and WP_040052437.1).
- ATP [cytosol] + H2O [cytosol] + D-Ribose [extracellular space] -> ADP [cytosol] + H+ [cytosol] + Phosphate [cytosol] + D-Ribose [cytosol]. D-ribose transport via ABC system (EC 3.6.3.17), encoded by (WP_040049814.1 and WP_040050650.1 and WP_040050652.1) or (WP_040048961.1 and WP_040048962.1 and WP_040048963.1 and WP_040048964.1).
- H+ [extracellular space] + Shikimate [extracellular space] <-> H+ [cytosol] + Shikimate [cytosol]. SKMt2, encoded by WP_040051822.1.
- H+ [extracellular space] + Sulfate [extracellular space] -> H+ [cytosol] + Sulfate [cytosol]. Sulfate transport in via proton symport, encoded by WP_040053647.1.
- ATP [cytosol] + H2O [cytosol] + Spermidine [extracellular space] -> ADP [cytosol] + H+ [cytosol] + Phosphate [cytosol] + Spermidine [cytosol]. Spermidine transport via ABC system (EC 3.6.3.31), encoded by WP_040050672.1 and WP_040050673.1 and WP_040050674.1 and WP_040052437.1.
- Sulfur [extracellular space] <-> Sulfur [cytosol]. Sulfur diffusion, spontaneous (no gene).
- ATP [cytosol] + H2O [cytosol] + Sulfoacetate [extracellular space] -> ADP [cytosol] + H+ [cytosol] + Phosphate [cytosol] + Sulfoacetate [cytosol]. Sulfoacetate transport via ABC system, encoded by WP_040053566.1 and WP_040053567.1 and WP_040053705.1.
- ATP [cytosol] + H2O [cytosol] + Sulfate [extracellular space] -> ADP [cytosol] + H+ [cytosol] + Phosphate [cytosol] + Sulfate [cytosol]. Sulfate transport via ABC system (EC 3.6.3.25), encoded by WP_040053615.1.
- Succinate [cytosol] + L-tartrate [extracellular space] <-> L-tartrate [cytosol] + Succinate [extracellular space]. Tartrate/succinate antiporter, encoded by WP_052450089.1.
- ATP [cytosol] + H2O [cytosol] + Taurine [extracellular space] -> ADP [cytosol] + H+ [cytosol] + Phosphate [cytosol] + Taurine [cytosol]. Taurine transport via ABC system (EC 3.6.3.36), encoded by (WP_040053561.1 and WP_040053562.1 and WP_096030987.1) or (WP_040053566.1 and WP_040053567.1 and WP_040053705.1).
- H+ [extracellular space] + L-Tryptophan [extracellular space] <-> H+ [cytosol] + L-Tryptophan [cytosol]. L tryptophan reversible transport via proton symport, encoded by WP_040052585.1.
- ATP [cytosol] + H2O [cytosol] + Thiosulfate [extracellular space] -> ADP [cytosol] + H+ [cytosol] + Phosphate [cytosol] + Thiosulfate [cytosol]. Thiosulfate transport via ABC system (EC 3.6.3.25), encoded by WP_040053615.1.
- H+ [periplasm] + Tetradecanoate (n-C14:0) [periplasm] -> H+ [cytosol] + Tetradecanoate (n-C14:0) [cytosol]. Tetradecanoate transport via proton symport, encoded by WP_052450040.1.
- H+ [extracellular space] + L-Tyrosine [extracellular space] <-> H+ [cytosol] + L-Tyrosine [cytosol]. L tyrosine reversible transport via proton symport, encoded by WP_040052585.1.
- H+ [extracellular space] + Uracil [extracellular space] -> H+ [cytosol] + Uracil [cytosol]. Uracil transport in via proton symport, encoded by WP_040053184.1 or WP_087128172.1.
- H+ [extracellular space] + Urate [extracellular space] <-> H+ [cytosol] + Urate [cytosol]. Urate permease, encoded by WP_040050543.1 or WP_040051681.1.
- ATP [cytosol] + H2O [cytosol] + L-Valine [extracellular space] -> ADP [cytosol] + H+ [cytosol] + Phosphate [cytosol] + L-Valine [cytosol]. L-valine transport via ABC system, encoded by (WP_040049689.1 and WP_040051739.1 and WP_040051740.1 and WP_040053320.1 and WP_084593135.1) or (WP_040050352.1 and WP_040051739.1 and WP_040051741.1 and WP_040052819.1 and WP_087127928.1).
- H+ [extracellular space] + Xanthine [extracellular space] -> H+ [cytosol] + Xanthine [cytosol]. Xanthine transport in via proton symport, encoded by WP_040051681.1.
- ATP [cytosol] + H2O [cytosol] + D-Xylose [extracellular space] -> ADP [cytosol] + H+ [cytosol] + Phosphate [cytosol] + D-Xylose [cytosol]. D-xylose transport via ABC system, encoded by WP_040049839.1 and WP_040050652.1 and WP_052449796.1.
- H+ [extracellular space] + D-Xylose [extracellular space] -> H+ [cytosol] + D-Xylose [cytosol]. D-xylose transport in via proton symport, encoded by WP_040049246.1 or WP_052449904.1.
- Calcium [cytosol] + H+ [extracellular space] <-> H+ [cytosol] + Calcium [extracellular space]. Calcium transport inout via proton antiporter, encoded by WP_040050977.1.
- Calcium [extracellular space] + Citrate [extracellular space] + H+ [extracellular space] -> Calcium [cytosol] + Citrate [cytosol] + H+ [cytosol]. Citrate transport in via Ca complex, encoded by WP_040053357.1.
- Citrate [extracellular space] + H+ [extracellular space] + Zinc [extracellular space] -> Citrate [cytosol] + H+ [cytosol] + Zinc [cytosol]. Citrate transport in via Zn complex, no gene assigned.
- Zinc [cytosol] + H+ [extracellular space] + Potassium [extracellular space] -> H+ [cytosol] + Potassium [cytosol] + Zinc [extracellular space]. Zinc transport out via antiport, encoded by WP_040051245.1.

Genes: WP_040053064.1, WP_040053090.1, WP_087127840.1, WP_040049689.1, WP_040051739.1, WP_040051740.1, WP_040053320.1, WP_084593135.1, WP_040050352.1, WP_040051741.1, WP_040052819.1, WP_087127928.1, WP_040051192.1, WP_087128612.1, WP_087128613.1, WP_052449904.1, WP_040052979.1, WP_040052980.1, WP_040052981.1, WP_040052982.1, WP_040053566.1, WP_040053567.1, WP_040053705.1, WP_040050977.1, WP_040051245.1, WP_040053357.1, WP_040052187.1, WP_040049933.1, WP_087127931.1, WP_040049442.1, WP_040049710.1, WP_040050710.1, WP_052450040.1, WP_040049416.1, WP_040051555.1, WP_040051714.1, WP_040051716.1, WP_040050014.1, WP_040050517.1, WP_040048778.1, WP_040053256.1, WP_040052657.1, WP_040052689.1, WP_087128803.1, WP_040052547.1, WP_040049776.1, WP_040050055.1, WP_040052578.1, WP_040049020.1, WP_040049021.1, WP_040053592.1, WP_040052096.1, WP_040053590.1, WP_040050292.1, WP_040049680.1, WP_040053402.1, WP_040053403.1, WP_040050441.1, WP_040050442.1, WP_040050443.1, WP_040050444.1, WP_040048541.1, WP_040051880.1, WP_040051881.1, WP_040051882.1, WP_040052022.1, WP_040052585.1, WP_040052486.1, WP_040049246.1, WP_040049729.1, WP_040049730.1, WP_087127996.1, WP_040052762.1, WP_040053210.1, WP_040053069.1, WP_087128243.1, WP_087128244.1, WP_040052123.1, WP_087127939.1, WP_040052735.1, WP_040053447.1, WP_040052179.1, WP_040051991.1, WP_087128683.1, WP_040052985.1, WP_040050425.1, WP_040051444.1, WP_087128695.1, WP_087128696.1, WP_087128698.1, WP_040049497.1, WP_040049498.1, WP_040049552.1, WP_052449772.1, WP_040050672.1, WP_040050673.1, WP_040050674.1, WP_040052437.1, WP_040049814.1, WP_040050650.1, WP_040050652.1, WP_040048961.1, WP_040048962.1, WP_040048963.1, WP_040048964.1, WP_040051822.1, WP_040053647.1, WP_040053615.1, WP_052450089.1, WP_040053561.1, WP_040053562.1, WP_096030987.1, WP_040053184.1, WP_087128172.1, WP_040050543.1, WP_040051681.1, WP_040049839.1, WP_052449796.1